Organism: Virgibacillus chiguensis. Proteins placed by automatic annotation (unreviewed entries).

Sub-pathway: D-fructose 6-phosphate from N-acetylneuraminate
Step 3 of 5: N-acylglucosamine-6-phosphate 2-epimerase (EC 5.1.3.9). Genes: nanE (SAMN05421807_109123, A0A1M5UCW1)
  an N-acyl-D-glucosamine 6-phosphate = an N-acyl-D-mannosamine 6-phosphate [RHEA:23932]
Step 5 of 5: glucosamine-6-phosphate deaminase (EC 3.5.99.6). Genes: nagB (SAMN05421807_106176, A0A1M5SII8)
  alpha-D-glucosamine 6-phosphate + H2O = beta-D-fructose 6-phosphate + NH4(+) [RHEA:12172]

Pathway: N-acetylneuraminate degradation (amino-sugar metabolism) in Virgibacillus chiguensis.
